A KEGG organism pathway
Organism: Chryseobacterium manosquense (Prokaryotes > Bacteria > Bacteroidota > Chryseobacterium)
Derived from the reference map by orthology, which does not show that the pathway is active here.
Only part of this genome's gene assignments is listed here.

[Reactions]
- L-Glutamine => Carbamoyl phosphate. 2 ATP + L-Glutamine + HCO3- + H2O <=> 2 ADP + Orthophosphate + L-Glutamate + Carbamoyl phosphate (R00575, EC 6.3.5.5). Catalysed by carbamoyl-phosphate synthase large subunit: carB (H0S70_03705); carbamoyl-phosphate synthase small subunit: carA (H0S70_03695).
- dUTP => dUMP. dUTP + H2O <=> dUMP + Diphosphate (R02100, EC 3.6.1.23). Catalysed by dUTP diphosphatase: dut (H0S70_12440).
- Uracil => UMP. UMP + Diphosphate <=> Uracil + 5-Phospho-alpha-D-ribose 1-diphosphate (R00966, EC 2.4.2.9). Catalysed by uracil phosphoribosyltransferase: upp (H0S70_06850).
- UMP => Uridine. UMP + H2O <=> Uridine + Orthophosphate (R00963, EC 3.1.3.5). Catalysed by 5'/3'-nucleotidase: surE (H0S70_10705).
- Uridine => UMP. ATP + Uridine <=> ADP + UMP (R00964, EC 2.7.1.48). Catalysed by uridine kinase: udk (H0S70_04235).
- Uridine => UMP. UTP + Uridine <=> UDP + UMP (R00967). Catalysed by uridine kinase: udk.
- Uridine => UMP. GTP + Uridine <=> GDP + UMP (R00968, EC 2.7.1.48). Catalysed by uridine kinase: udk.
- Uridine => UMP. ITP + Uridine <=> IDP + UMP (R00970). Catalysed by uridine kinase: udk.
- Uridine => UMP. dGTP + Uridine <=> dGDP + UMP (R01880). Catalysed by uridine kinase: udk.
- Uridine => UMP. dTTP + Uridine <=> dTDP + UMP (R02097). Catalysed by uridine kinase: udk.
- Uridine => UMP. dCTP + Uridine <=> dCDP + UMP (R02327). Catalysed by uridine kinase: udk.
- Uridine => UMP. dUTP + Uridine <=> dUDP + UMP (R02332). Catalysed by uridine kinase: udk.
- dUMP => Deoxyuridine. dUMP + H2O <=> Deoxyuridine + Orthophosphate (R02102, EC 3.1.3.5). Catalysed by 5'/3'-nucleotidase: surE.
- dTMP => Thymidine. dTMP + H2O <=> Thymidine + Orthophosphate (R01569, EC 3.1.3.5). Catalysed by 5'/3'-nucleotidase: surE.
- dTTP => dTMP. dTTP + H2O <=> dTMP + Diphosphate (R11323, EC 3.6.1.-). Catalysed by nucleoside triphosphate pyrophosphatase: maf (H0S70_10860).
- UTP => UMP. UTP + H2O <=> UMP + Diphosphate (R00662, EC 3.6.1.-). Catalysed by nucleoside triphosphate pyrophosphatase: maf.
- CTP => CMP. CTP + H2O <=> CMP + Diphosphate (R00515, EC 3.6.1.-). Catalysed by nucleoside triphosphate pyrophosphatase: maf.
- Cytidine => CMP. ATP + Cytidine <=> ADP + CMP (R00513, EC 2.7.1.48). Catalysed by uridine kinase: udk.
- CMP => Cytidine. CMP + H2O <=> Cytidine + Orthophosphate (R00511, EC 3.1.3.5). Catalysed by 5'/3'-nucleotidase: surE.
- Cytidine => CMP. UTP + Cytidine <=> UDP + CMP (R00516). Catalysed by uridine kinase: udk.
- dCMP => dUMP. dCMP + H2O <=> dUMP + Ammonia (R01663, EC 3.5.4.12). Catalysed by dCMP deaminase: H0S70_12185.
- dCMP => Deoxycytidine. dCMP + H2O <=> Deoxycytidine + Orthophosphate (R01664, EC 3.1.3.5). Catalysed by 5'/3'-nucleotidase: surE.
- Deoxycytidine => Deoxyuridine. Deoxycytidine + H2O <=> Deoxyuridine + Ammonia (R02485, EC 3.5.4.5). Catalysed by cytidine deaminase: cdd (H0S70_07765).
- Cytidine => CMP. GTP + Cytidine <=> GDP + CMP (R00517, EC 2.7.1.48). Catalysed by uridine kinase: udk.
- Cytidine => CMP. dATP + Cytidine <=> dADP + CMP (R01548). Catalysed by uridine kinase: udk.
- Cytidine => Uridine. Cytidine + H2O <=> Uridine + Ammonia (R01878, EC 3.5.4.5). Catalysed by cytidine deaminase: cdd.
- Cytidine => CMP. dGTP + Cytidine <=> dGDP + CMP (R02091). Catalysed by uridine kinase: udk.
- Cytidine => CMP. dCTP + Cytidine <=> dCDP + CMP (R02371). Catalysed by uridine kinase: udk.
- Cytidine => CMP. dUTP + Cytidine <=> dUDP + CMP (R02372). Catalysed by uridine kinase: udk.
- 3'-UMP => Uridine. 3'-UMP + H2O <=> Uridine + Orthophosphate (R01877, EC 3.1.3.6). Catalysed by 5'/3'-nucleotidase: surE.
- 3'-CMP => Cytidine. 3'-CMP + H2O <=> Cytidine + Orthophosphate (R02370, EC 3.1.3.6). Catalysed by 5'/3'-nucleotidase: surE.

The pathway described above: Pyrimidine metabolism - Chryseobacterium manosquense
KEGG pathway cmaq00240
Class: Metabolism > Nucleotide metabolism
